Bipolaris sorokiniana Step 82 post secure gene annotations (JorgeAEP/JorgeEspejel_MasterThesis): Biotin metabolism
Organism: Bipolaris sorokiniana
12 reactions and 12 genes.

1. pimeloyl-CoA:L-alanine C-carboxyhexanoyltransferase (decarboxylating), EC 2.3.1.47
   L-Alanine + Pimeloyl-CoA <=> CoA + CO2 + 8-Amino-7-oxononanoate  (cytosol)
   Genes: COCSADRAFT_98369 or COCSADRAFT_357568
   Note: Included by getKEGGModelForOrganism (using HMMs)

2. S-adenosyl-L-methionine:8-amino-7-oxononanoate aminotransferase, EC 2.6.1.62
   S-Adenosyl-L-methionine + 8-Amino-7-oxononanoate <=> 7,8-Diaminononanoate + S-Adenosyl-4-methylthio-2-oxobutanoate  (cytosol)
   Genes: COCSADRAFT_296419 or COCSADRAFT_40231
   Note: Included by getKEGGModelForOrganism (using HMMs)

3. 7,8-diaminononanoate:carbon-dioxide cyclo-ligase, EC 6.3.3.3
   ATP + CO2 + 7,8-Diaminononanoate <=> ADP + Orthophosphate + Dethiobiotin  (cytosol)
   Genes: COCSADRAFT_40231
   Note: Included by getKEGGModelForOrganism (using HMMs)

4. dethiobiotin:sulfur sulfurtransferase, EC 2.8.1.6
   2 S-Adenosyl-L-methionine + 2 H+ + Dethiobiotin + 2 e- + Sulfur donor <=> 2 L-Methionine + Biotin + 2 5'-Deoxyadenosine  (cytosol)
   Genes: COCSADRAFT_98746
   Note: Included by getKEGGModelForOrganism (using HMMs)

5. biotin:CoA ligase (AMP-forming);, EC 6.2.1.11, 6.3.4.9, 6.3.4.10, 6.3.4.11
   ATP + Biotin <=> Diphosphate + Biotinyl-5'-AMP  (cytosol)
   Genes: COCSADRAFT_39903
   Note: Included by getKEGGModelForOrganism (using HMMs)

6. R12934, EC 6.3.3.3
   ATP + 8-Amino-7-(carboxyamino)nonanoate <=> ADP + Orthophosphate + Dethiobiotin  (cytosol)
   Genes: COCSADRAFT_40231
   Note: Included by getKEGGModelForOrganism (using HMMs)

7. spermidine:8-amino-7-oxononanoate aminotransferase, EC 2.6.1.127
   Spermidine + 8-Amino-7-oxononanoate <=> 7,8-Diaminononanoate + N-(3-Aminopropyl)-4-aminobutanal  (cytosol)
   Genes: COCSADRAFT_40231
   Note: Included by getKEGGModelForOrganism (using HMMs)

8. pimeloyl-[acyl-carrier protein]:L-alanine C-pimeloyltransferase (decarboxylating), EC 2.3.1.47
   L-Alanine + Pimeloyl-[acyl-carrier protein] <=> CO2 + Acyl-carrier protein + 8-Amino-7-oxononanoate  (cytosol)
   Genes: COCSADRAFT_98369 or COCSADRAFT_357568
   Note: Included by getKEGGModelForOrganism (using HMMs)

9. malonyl-[acyl-carrier protein]-methyl-ester:malonyl-[acyl-carrier protein] C-acyltransferase, EC 2.3.1.41, 2.3.1.179
   Malonyl-[acyl-carrier protein] + Malonyl-[acp] methyl ester <=> CO2 + Acyl-carrier protein + 3-Ketoglutaryl-[acp] methyl ester  (cytosol)
   Genes: COCSADRAFT_329032
   Note: Included by getKEGGModelForOrganism (using HMMs)

10. glutaryl-[acp]-methyl-ester:malonyl-[acyl-carrier protein] C-acyltransferase (decarboxylating), EC 2.3.1.41, 2.3.1.179
   Malonyl-[acyl-carrier protein] + Glutaryl-[acp] methyl ester <=> CO2 + Acyl-carrier protein + 3-Ketopimeloyl-[acp] methyl ester  (cytosol)
   Genes: COCSADRAFT_329032
   Note: Included by getKEGGModelForOrganism (using HMMs)

11. 3-hydroxypimeloyl-[acp]-methyl-ester:NADP+ oxidoreductase, EC 1.1.1.100
   NADPH + H+ + 3-Ketopimeloyl-[acp] methyl ester <=> NADP+ + 3-Hydroxypimeloyl-[acp] methyl ester  (cytosol)
   Genes: COCSADRAFT_180729 or COCSADRAFT_275042 or COCSADRAFT_33820 or COCSADRAFT_37812 or COCSADRAFT_40154
   Note: Included by getKEGGModelForOrganism (using HMMs)

12. 3-hydroxyglutaryl-[acp]-methyl-ester:NADP+ oxidoreductase, EC 1.1.1.100
   NADPH + H+ + 3-Ketoglutaryl-[acp] methyl ester <=> NADP+ + 3-Hydroxyglutaryl-[acp] methyl ester  (cytosol)
   Genes: COCSADRAFT_180729 or COCSADRAFT_275042 or COCSADRAFT_33820 or COCSADRAFT_37812 or COCSADRAFT_40154
   Note: Included by getKEGGModelForOrganism (using HMMs)

Genes: COCSADRAFT_39903, COCSADRAFT_98746, COCSADRAFT_40231, COCSADRAFT_98369, COCSADRAFT_357568, COCSADRAFT_296419, COCSADRAFT_329032, COCSADRAFT_180729, COCSADRAFT_275042, COCSADRAFT_33820, COCSADRAFT_37812, COCSADRAFT_40154